Organism: Zavarzinia aquatilis. Proteins placed by automatic annotation (unreviewed entries).

Member: 3-hydroxyacyl-CoA dehydrogenase (EC 1.1.1.35). Genes: DKG74_13510 (A0A317E7Y1), DKG74_10270 (A0A317EC93)
  a (3S)-3-hydroxyacyl-CoA + NAD(+) = a 3-oxoacyl-CoA + NADH + H(+) [RHEA:22432]
Other members. Genes: DKG74_18790 (A0A317DVN9), DKG74_14930 (A0A317E2B4)

Pathway: fatty acid beta-oxidation (lipid metabolism) in Zavarzinia aquatilis.
